Organism: Equus caballus

Receptors in cell-cell communication lists:
- CNTN2: listed by ConnectomeDB2025; inferred from the human pair; PMID 26633812
- L1CAM: listed by ConnectomeDB2025; inferred from the human pair; PMID 15121181
- NRP1: listed by ConnectomeDB2025; inferred from the human pair; PMID 10520994, 15721238, 9331348
- NRP2: listed by ConnectomeDB2025; inferred from the human pair; PMID 21059704
- PLXNA1: listed by ConnectomeDB2025; inferred from the human pair; PMID 10520994, 11239433
- PLXNA2: listed by ConnectomeDB2025; inferred from the human pair; PMID 11239433, 23104057
- PLXNA3: listed by ConnectomeDB2025; inferred from the human pair; PMID 19020035
- PLXNA4: listed by ConnectomeDB2025; inferred from the human pair; PMID 15721238, 19020035, 25335892, 26633812, 33503438

Ligand: SEMA3A